Complex: Predicted complex API5-CALD1-MAP4
Organism: Homo sapiens
Complex Portal accession: CPX-12976

Components:
1. MAP4 (Microtubule-associated protein 4, UniProt P27816)
2. CALD1 (Caldesmon, UniProt Q05682)
3. API5 (Apoptosis inhibitor 5, UniProt Q9BZZ5)

hu.MAP: huMAP3_00227.1
Evidence: machine learning method evidence used in automatic assertion (ECO:0008004)